Glycerol degradation via glycerol kinase pathway in Ferrimicrobium acidiphilum DSM 19497

Class: Polyol metabolism. Proteins placed by automatic annotation (unreviewed entries).

Sub-pathway: sn-glycerol 3-phosphate from glycerol
Step 1 of 1: glycerol kinase (EC 2.7.1.30). Genes: glpK2 (FEAC_28770, A0A0D8FQZ6)
  glycerol + ATP = sn-glycerol 3-phosphate + ADP + H(+) [RHEA:21644]
